# Pentose and glucuronate interconversions - Lachancea thermotolerans
KEGG pathway lth00040
Organism: Lachancea thermotolerans (Eukaryotes > Fungi > Ascomycetes > Saccharomycetes)
Genes are placed on KEGG's reference pathway by orthology. The organism may not use every step.
Class: Metabolism > Carbohydrate metabolism

[Reactions]
- D-Glucuronate <=> L-Gulonate. L-Gulonate + NADP+ <=> D-Glucuronate + NADPH + H+ (R01481, EC 1.1.1.2). Catalysed by alcohol dehydrogenase (NADP+): KLTH0B04972g, KLTH0E07964g.
- Xylitol <=> D-Xylulose. Xylitol + NAD+ <=> D-Xylulose + NADH + H+ (R01896, EC 1.1.1.9). Catalysed by D-xylulose reductase: KLTH0G18986g.
- D-Xylulose <=> D-Xylulose 5-phosphate. ATP + D-Xylulose <=> ADP + D-Xylulose 5-phosphate (R01639, EC 2.7.1.17). Catalysed by xylulokinase: KLTH0B01870g.
- D-Glucose 1-phosphate => UDP-glucose. UTP + D-Glucose 1-phosphate <=> Diphosphate + UDP-glucose (R00289, EC 2.7.7.9). Catalysed by UTP--glucose-1-phosphate uridylyltransferase: KLTH0D07238g.
- Xylitol <=> D-Xylose. Xylitol + NADP+ <=> D-Xylose + NADPH + H+ (R01431, EC 1.1.1.307, 1.1.1.431). Catalysed by D-xylose reductase: KLTH0F16610g.
- D-Xylose => Xylitol. Xylitol + NAD+ <=> D-Xylose + NADH + H+ (R09477, EC 1.1.1.307, 1.1.1.430). Catalysed by D-xylose reductase: KLTH0F16610g.
- Pectate => 4-(4-Deoxy-alpha-D-gluc-4-enuronosyl)-D-galacturonate. Pectate <=> 4-(4-Deoxy-alpha-D-gluc-4-enuronosyl)-D-galacturonate + Pectate (R02361, EC 4.2.2.2). Catalysed by pectate lyase: KLTH0F00132g, KLTH0F19932g.
- D-Ribulose 5-phosphate <=> D-Xylulose 5-phosphate (R01529, EC 5.1.3.1). Catalysed by ribulose-phosphate 3-epimerase: KLTH0F06116g.
- D-Ribulose <=> D-Ribulose 5-phosphate. ATP + D-Ribulose <=> ADP + D-Ribulose 5-phosphate (R01526, EC 2.7.1.47). Catalysed by D-ribulokinase: KLTH0G13794g.
- D-Arabitol <=> D-Ribulose. D-Arabitol + NAD+ <=> D-Ribulose + NADH + H+ (R07134, EC 1.1.1.250). Catalysed by D-arabinitol 2-dehydrogenase: KLTH0H13992g.
